FMN biosynthesis in Arthrobacter crystallopoietes BAB-32

Class: Cofactor biosynthesis. Proteins placed by automatic annotation (unreviewed entries).

Sub-pathway: FMN from riboflavin (ATP route)
Step 1 of 1: riboflavin kinase (EC 2.7.1.26); FAD synthase (EC 2.7.7.2). Genes: D477_005951 (N1V581)
  riboflavin + ATP = FMN + ADP + H(+) [RHEA:14357]
  FMN + ATP + H(+) = FAD + diphosphate [RHEA:17237]
